Organism: Rhizobium freirei PRF 81. Proteins placed by automatic annotation (unreviewed entries).

Sub-pathway: fumarate from succinate (eukaryal route)
Step 1 of 1: succinate dehydrogenase (EC 1.3.5.1). Genes: sdhB (RHSP_59667, N6UAR3), sdhA (RHSP_59664, N6V727)
  a quinone + succinate = fumarate + a quinol [RHEA:40523]

Sub-pathway: (S)-malate from fumarate
Step 1 of 1: fumarate hydratase (EC 4.2.1.2). Genes: fumC (RHSP_51661, N6V5X2)
  (S)-malate = fumarate + H2O [RHEA:12460]

Sub-pathway: isocitrate from oxaloacetate
Step 1 of 2: citrate synthase (unknown stereospecificity) (EC 2.3.3.16); citrate (Si)-synthase (EC 2.3.3.1). Genes: citA (RHSP_35794, N6TZ63), RHSP_00118 (N6U0Q0), gltA (RHSP_82306, N6U327)
  oxaloacetate + acetyl-CoA + H2O = citrate + CoA + H(+) [RHEA:16845]
Step 2 of 2: aconitate hydratase (EC 4.2.1.3); 2-methylisocitrate dehydratase (EC 4.2.1.99). Genes: acnA (RHSP_37132, N6VEY1)
  citrate = D-threo-isocitrate [RHEA:10336]
  (2S,3R)-3-hydroxybutane-1,2,3-tricarboxylate = 2-methyl-cis-aconitate + H2O [RHEA:17941]

Not placed at a step:
Other members. Genes: sdhD (RHSP_59659, N6V8V4)

Pathway: tricarboxylic acid cycle (carbohydrate metabolism) in Rhizobium freirei PRF 81.
